L-threonine biosynthesis in Ogataea parapolymorpha DL-1

Class: Amino-acid biosynthesis. Proteins placed by automatic annotation (unreviewed entries).

Sub-pathway: L-threonine from L-aspartate
Step 2 of 5: aspartate-semialdehyde dehydrogenase (EC 1.2.1.11). Genes: HPODL_04611 (W1QIX2)
  L-aspartate 4-semialdehyde + phosphate + NADP(+) = 4-phospho-L-aspartate + NADPH + H(+) [RHEA:24284]
Step 3 of 5: homoserine dehydrogenase (EC 1.1.1.3). Genes: HPODL_02574 (W1Q994)
  L-homoserine + NADP(+) = L-aspartate 4-semialdehyde + NADPH + H(+) [RHEA:15761]
Step 4 of 5: homoserine kinase (EC 2.7.1.39). Genes: HPODL_03176 (W1Q928)
  L-homoserine + ATP = O-phospho-L-homoserine + ADP + H(+) [RHEA:13985]

Not placed at a step:
Other members. Genes: HPODL_02954 (W1Q7I0)
